# Cytoskeleton > actin and tubulin folding > CCT chaperonin folding complex > CCT5 epsilon subunit

Organism: Galdieria sulphuraria
Source: MapMan bin assignment (Mercator4 X4, Ensembl Plants 39)

Genes assigned to this bin (1):
- Gasu_03580 (T-complex protein 1 subunit)

Identifier: 20.3.1.5
Parent bin: Cytoskeleton > actin and tubulin folding > CCT chaperonin folding complex
